AGORA2 Coprococcus catus ERR2221258: CoA synthesis
Organism: Coprococcus catus ERR2221258
7 reactions and 8 genes.

reaction | equation | compartment | EC | gene rule | PMID
ACPS1: acyl-carrier protein synthase | apoprotein + Coenzyme A → acyl carrier protein + proton + adenosine 3,5-bismonophosphate(4-) | cytosol | 2.7.8.7 | - | -
DPRr: 2 dehydropantoate 2 reductase | 2-Dehydropantoate + proton + Nicotinamide adenine dinucleotide phosphate - reduced ⇌ Nicotinamide adenine dinucleotide phosphate + (R)-Pantoate | cytosol | 1.1.1.169 | ERR2221258.contigs.RAST.CDS.1066 or (ERR2221258.contigs.RAST.CDS.2291 or ERR2221258.contigs.RAST.CDS.3209 or ERR2221258.contigs.RAST.CDS.1715 or ERR2221258.contigs.RAST.CDS.877) | -
PNTK: Pantothenate Kinase | ATP + (R)-Pantothenate → D-4-Phosphopantothenate + ADP + proton | cytosol | 2.7.1.33 | ERR2221258.contigs.RAST.CDS.2543 | -
PPNCL3: Phosphopantothenate-Cysteine Ligase | D-4-Phosphopantothenate + ATP + L-cysteine → N-((R)-4-Phosphopantothenoyl)-L-cysteine + AMP + proton + Diphosphate | cytosol | 6.3.2.-, 6.3.2.5 | - | -
PPCDC: Phosphopantothenoylcysteine Decarboxylase | N-((R)-4-Phosphopantothenoyl)-L-cysteine + proton → Carbon dioxide + Pantetheine 4-phosphate | cytosol | 4.1.1.36 | - | -
PTPAT: Phosphopantetheine Adenylyltransferase (Ec 2.7.7.3) | ATP + proton + Pantetheine 4-phosphate → Dephospho-CoA + Diphosphate | cytosol | - | ERR2221258.contigs.RAST.CDS.2807 | -
DPCOAK: Dephospho Coenzyme A Kinase | ATP + Dephospho-CoA → ADP + Coenzyme A + proton | cytosol | 2.7.1.24 | ERR2221258.contigs.RAST.CDS.1562 | -